One subsystem of EMBL GEMs Micromonospora krabiensis DSM 45344, a genome-scale metabolic model of Micromonospora krabiensis DSM 45344: 92 reactions and 3 genes.
The model file names no subsystems; reactions are grouped by the subsystem or pathway that their identifiers have in BiGG, VMH, KEGG or MetaCyc, so a group may be only a fragment of its pathway.

reaction | equation | compartment | EC | gene rule | PMID
23cAMP transport via diffusion (extracellular to periplasm) | 2',3'-Cyclic AMP [extracellular space] <-> 2',3'-Cyclic AMP [periplasm] | several | - | - | -
23cCMP transport via diffusion (extracellular to periplasm) | 2',3'-Cyclic CMP [extracellular space] <-> 2',3'-Cyclic CMP [periplasm] | several | - | - | -
23cGMP transport via diffusion (extracellular to periplasm) | 2',3'-Cyclic GMP [extracellular space] <-> 2',3'-Cyclic GMP [periplasm] | several | - | - | -
23cUMP transport via diffusion (extracellular to periplasm) | 2',3'-Cyclic UMP [extracellular space] <-> 2',3'-Cyclic UMP [periplasm] | several | - | - | -
O-Acetyl-L-serine transport via diffusion (extracellular to periplasm) | O-Acetyl-L-serine [extracellular space] <-> O-Acetyl-L-serine [periplasm] | several | - | - | -
Acetate transport via diffusion (extracellular to periplasm) | Acetate [extracellular space] <-> Acetate [periplasm] | several | - | WP_091597423.1 | -
Agmatine transport via diffusion (extracellular to periplasm) | Agmatine [extracellular space] <-> Agmatine [periplasm] | several | - | - | -
AMP transport via diffusion (extracellular to periplasm) | AMP [extracellular space] <-> AMP [periplasm] | several | - | - | -
GlcNAc-anhMurNAc transport via diffusion (extracellular to periplasm) | N-Acetyl-D-glucosamine(anhydrous)N-Acetylmuramic acid [extracellular space] <-> N-Acetyl-D-glucosamine(anhydrous)N-Acetylmuramic acid [periplasm] | several | - | - | -
Arsenite transport via diffusion (extracellular to periplasm) | Arsenite [extracellular space] <-> Arsenite [periplasm] | several | - | - | -
L-aspartate transport via diffusion (extracellular to periplasm) | L-Aspartate [extracellular space] <-> L-Aspartate [periplasm] | several | - | - | -
Butanesulfonate transport via diffusion (extracellular to periplasm) | Butanesulfonate [extracellular space] <-> Butanesulfonate [periplasm] | several | - | WP_091597423.1 | -
Butyrate transport via diffusion (extracellular to periplasm) | Butyrate (n-C4:0) [extracellular space] <-> Butyrate (n-C4:0) [periplasm] | several | - | WP_091597423.1 | -
Calcium (Ca+2) transport via diffusion (extracellular to periplasm) | Calcium [extracellular space] <-> Calcium [periplasm] | several | 3.6.3.8 | WP_091597423.1 | -
Cadmium (Cd+2) transport via diffusion (extracellular to periplasm) | Cadmium [extracellular space] <-> Cadmium [periplasm] | several | - | WP_091597423.1 | -
Cellobiose transport transport via diffusion extracellular to periplasm | Cellobiose [extracellular space] <-> Cellobiose [periplasm] | several | - | WP_091589477.1 or WP_091590101.1 | -
Cellobiose transport via permease | Cellobiose [periplasm] -> Cellobiose [cytosol] | several | - | - | -
Chloride (Cl-1) transport via diffusion (extracellular to periplasm) | Chloride [extracellular space] <-> Chloride [periplasm] | several | - | WP_091597423.1 | -
CMP transport via diffusion (extracellular to periplasm) | CMP [extracellular space] <-> CMP [periplasm] | several | - | - | -
CO2 transport via diffusion (extracellular to periplasm) | CO2 [extracellular space] <-> CO2 [periplasm] | several | - | WP_091597423.1 | -
Cobalt (Co+2) transport via diffusion (extracellular to periplasm) | Co2+ [extracellular space] <-> Co2+ [periplasm] | several | - | WP_091597423.1 | -
Copper (Cu+2) transport via diffusion (extracellular to periplasm) | Cu2+ [extracellular space] <-> Cu2+ [periplasm] | several | - | WP_091597423.1 | -
Copper (Cu+1) transport via diffusion (extracellular to periplasm) | Cu+ [extracellular space] <-> Cu+ [periplasm] | several | - | WP_091597423.1 | -
L-cysteine transport via diffusion (extracellular to periplasm) | L-Cysteine [extracellular space] <-> L-Cysteine [periplasm] | several | - | - | -
Cytidine transport via diffusion (extracellular to periplasm) | Cytidine [extracellular space] <-> Cytidine [periplasm] | several | - | - | -
DAMP transport via diffusion (extracellular to periplasm) | DAMP [extracellular space] <-> DAMP [periplasm] | several | - | - | -
D-arabinose transport via diffusion (extracellular to periplasm) | D Arabinose [extracellular space] <-> D Arabinose [periplasm] | several | - | WP_091589477.1 or WP_091590101.1 | -
Decanoate transport via diffusion (extracellular to periplasm) | Decanoate (n-C10:0) [extracellular space] <-> Decanoate (n-C10:0) [periplasm] | several | - | - | -
DCMP transport via diffusion (extracellular to periplasm) | DCMP [extracellular space] <-> DCMP [periplasm] | several | - | - | -
DGMP transport via diffusion (extracellular to periplasm) | DGMP [extracellular space] <-> DGMP [periplasm] | several | - | - | -
Deoxyguanosine transport via diffusion (extracellular to periplasm) | Deoxyguanosine [extracellular space] <-> Deoxyguanosine [periplasm] | several | - | - | -
DTMP transport via diffusion (extracellular to periplasm) | DTMP [extracellular space] <-> DTMP [periplasm] | several | - | - | -
Ethanesulfonate transport via diffusion (extracellular to periplasm) | Ethanesulfonate [extracellular space] <-> Ethanesulfonate [periplasm] | several | - | WP_091597423.1 | -
Ethanol transport via diffusion (extracellular to periplasm) | Ethanol [extracellular space] <-> Ethanol [periplasm] | several | - | WP_091597423.1 | -
Iron (II) transport via diffusion (extracellular to periplasm) | Fe2+ [extracellular space] <-> Fe2+ [periplasm] | several | - | WP_091597423.1 | -
Iron (III) transport via diffusion (extracellular to periplasm) | Fe3+ [extracellular space] <-> Fe3+ [periplasm] | several | - | WP_091597423.1 | -
Formate transport via diffusion (extracellular to periplasm) | Formate [extracellular space] <-> Formate [periplasm] | several | - | WP_091597423.1 | -
D-fructose transport via diffusion (extracellular to periplasm) | D-Fructose [extracellular space] <-> D-Fructose [periplasm] | several | - | - | -
Glycero-3-phosphocholine transport via diffusion (extracellular to periplasm) | Sn-Glycero-3-phosphocholine [extracellular space] <-> Sn-Glycero-3-phosphocholine [periplasm] | several | - | - | -
Glycerophoglycerol transport via diffusion (extracellular to periplasm) | Glycerophosphoglycerol [extracellular space] <-> Glycerophosphoglycerol [periplasm] | several | - | - | -
Glycero-3-phospho-1-inositol transport via diffusion (extracellular to periplasm) | Sn-Glycero-3-phospho-1-inositol [extracellular space] <-> Sn-Glycero-3-phospho-1-inositol [periplasm] | several | - | - | -
Glycerophosphserine transport via diffusion (extracellular to periplasm) | Glycerophosphoserine [extracellular space] <-> Glycerophosphoserine [periplasm] | several | - | - | -
D-galacturonate transport via diffusion (extracellular to periplasm) | D-Galacturonate [extracellular space] <-> D-Galacturonate [periplasm] | several | - | WP_091597423.1 | -
D-glucuronat transport via diffusion (extracellular to periplasm) | D-Glucuronate [extracellular space] <-> D-Glucuronate [periplasm] | several | - | WP_091597423.1 | -
Glycerol transport via diffusion (extracellular to periplasm) | Glycerol [extracellular space] <-> Glycerol [periplasm] | several | - | WP_091597423.1 | -
GMP transport via diffusion (extracellular to periplasm) | GMP [extracellular space] <-> GMP [periplasm] | several | - | - | -
H2O transport via diffusion (extracellular to periplasm) | H2O [extracellular space] <-> H2O [periplasm] | several | - | WP_091597423.1 (can also be spontaneous) | -
H2s transport via diffusion (extracellular to periplasm) | Hydrogen sulfide [extracellular space] <-> Hydrogen sulfide [periplasm] | several | - | - | -
Hydrogen transport via diffusion (extracellular to periplasm) | H2 [extracellular space] <-> H2 [periplasm] | several | - | WP_091597423.1 | -
L-histidine transport via diffusion (extracellular to periplasm) | L-Histidine [extracellular space] <-> L-Histidine [periplasm] | several | - | - | -
3-(3-hydroxyphenyl)propionate transport via diffusion (extracellular to periplasm) | 3-(3-hydroxy-phenyl)propionate [extracellular space] <-> 3-(3-hydroxy-phenyl)propionate [periplasm] | several | - | - | -
Proton transport via diffusion (extracellular to periplasm) | H+ [extracellular space] <-> H+ [periplasm] | several | - | WP_091597423.1 | -
Hypoxanthine transport via diffusion (extracellular to periplasm) | Hypoxanthine [extracellular space] <-> Hypoxanthine [periplasm] | several | - | WP_091597423.1 | -
L-isoleucine transport via diffusion (extracellular to periplasm) | L-Isoleucine [extracellular space] <-> L-Isoleucine [periplasm] | several | - | WP_091597423.1 | -
IMP transport via diffusion (extracellular to periplasm) | IMP [extracellular space] <-> IMP [periplasm] | several | - | - | -
Inositol transport via diffusion (extracellular to periplasm) | Myo-Inositol [extracellular space] <-> Myo-Inositol [periplasm] | several | - | - | -
Isethionate transport via diffusion (extracellular to periplasm) | Isethionic acid [extracellular space] <-> Isethionic acid [periplasm] | several | - | WP_091597423.1 | -
Potassium transport via diffusion (extracellular to periplasm) | Potassium [extracellular space] <-> Potassium [periplasm] | several | - | WP_091597423.1 | -
L-leucine transport via diffusion (extracellular to periplasm) | L-Leucine [extracellular space] <-> L-Leucine [periplasm] | several | - | WP_091597423.1 | -
L-lysine transport via diffusion (extracellular to periplasm) | L-Lysine [extracellular space] <-> L-Lysine [periplasm] | several | - | WP_091597423.1 | -
Methanol transport via diffusion (extracellular to periplasm) | Methanol [extracellular space] <-> Methanol [periplasm] | several | - | WP_091597423.1 | -
Magnesium (Mg+2) transport via diffusion (extracellular to periplasm) | Magnesium [extracellular space] <-> Magnesium [periplasm] | several | - | WP_091597423.1 | -
Manganese (Mn+2) transport via diffusion (extracellular to periplasm) | Mn2+ [extracellular space] <-> Mn2+ [periplasm] | several | - | WP_091597423.1 | -
Methanesulfonate transport via diffusion (extracellular to periplasm) | Methanesulfonate [extracellular space] <-> Methanesulfonate [periplasm] | several | - | WP_091597423.1 | -
Sodium transport via diffusion (extracellular to periplasm) | Sodium [extracellular space] <-> Sodium [periplasm] | several | - | WP_091597423.1 | -
Ammonia transport via diffusion (extracellular to periplasm) | Ammonium [extracellular space] <-> Ammonium [periplasm] | several | - | WP_091597423.1 (can also be spontaneous) | -
Nickel transport via diffusion (extracellular to periplasm) | Nickel [extracellular space] <-> Nickel [periplasm] | several | - | WP_091597423.1 | -
Nitrite transport via diffusion (extracellular to periplasm) | Nitrite [extracellular space] <-> Nitrite [periplasm] | several | - | WP_091597423.1 | -
Nitrate transport via diffusion (extracellular to periplasm) | Nitrate [extracellular space] <-> Nitrate [periplasm] | several | - | WP_091597423.1 | -
Oxaloacetate transport via diffusion extracellular to periplasm | Oxaloacetate [extracellular space] <-> Oxaloacetate [periplasm] | several | 5.3.2.2 | WP_091589477.1 | -
Octanoate transport via diffusion (extracellular to periplasm) | Octanoate (n-C8:0) [extracellular space] <-> Octanoate (n-C8:0) [periplasm] | several | - | - | -
Phosphate transport via diffusion (extracellular to periplasm) | Phosphate [extracellular space] <-> Phosphate [periplasm] | several | - | WP_091597423.1 | -
Propionate transport via diffusion | Propionate (n-C3:0) [extracellular space] <-> Propionate (n-C3:0) [periplasm] | several | - | WP_091597423.1 | -
L-Prolinylglycine transport via diffusion (extracellular to periplasm) | L-Prolinylglycine [extracellular space] <-> L-Prolinylglycine [periplasm] | several | - | - | -
Putrescine transport via diffusion (extracellular to periplasm) | Putrescine [extracellular space] <-> Putrescine [periplasm] | several | - | - | -
Pyruvate transport via diffusion (extracellular to periplasm) | Pyruvate [extracellular space] <-> Pyruvate [periplasm] | several | - | WP_091597423.1 | -
Raffinose transport transport via diffusion extracellular to periplasm | Raffinose [extracellular space] <-> Raffinose [periplasm] | several | - | WP_091589477.1 or WP_091590101.1 | -
Ribose transport via diffusion (extracellular to periplasm) | D-Ribose [extracellular space] <-> D-Ribose [periplasm] | several | - | - | -
Salicin transport transport via diffusion extracellular to periplasm | Salicin [extracellular space] <-> Salicin [periplasm] | several | - | WP_091589477.1 or WP_091590101.1 | -
Sulfite transport via diffusion (extracellular to periplasm) | Sulfite [extracellular space] <-> Sulfite [periplasm] | several | - | WP_091597423.1 | -
Sulfate transport via diffusion (extracellular to periplasm) | Sulfate [extracellular space] <-> Sulfate [periplasm] | several | - | WP_091597423.1 | -
Sucrose transport transport via diffusion (extracellular to periplasm) | Sucrose [extracellular space] <-> Sucrose [periplasm] | several | - | - | -
Sulfoaceate transport via diffusion (extracellular to periplasm) | Sulfoacetate [extracellular space] <-> Sulfoacetate [periplasm] | several | - | WP_091597423.1 | -
D-tartrate transport via diffusion (extracellular to periplasm) | D-tartrate [extracellular space] <-> D-tartrate [periplasm] | several | - | - | -
Taurine transport via diffusion (extracellular to periplasm) | Taurine [extracellular space] <-> Taurine [periplasm] | several | - | WP_091597423.1 | -
Tetrathionate transport via diffusion extracellular to periplasm | Tetrathionate [extracellular space] <-> Tetrathionate [periplasm] | several | - | WP_091589477.1 | -
Thiosulfate transport via diffusion (extracellular to periplasm) | Thiosulfate [extracellular space] <-> Thiosulfate [periplasm] | several | - | WP_091597423.1 | -
UMP transport via diffusion (extracellular to periplasm) | UMP [extracellular space] <-> UMP [periplasm] | several | - | - | -
L-valine transport via diffusion (extracellular to periplasm) | L-Valine [extracellular space] <-> L-Valine [periplasm] | several | - | WP_091597423.1 | -
XMP transport via diffusion (extracellular to periplasm) | Xanthosine 5'-phosphate [extracellular space] <-> Xanthosine 5'-phosphate [periplasm] | several | - | - | -
Xanthosine transport via diffusion (extracellular to periplasm) | Xanthosine [extracellular space] <-> Xanthosine [periplasm] | several | - | - | -
Zinc (Zn+2) transport via diffusion (extracellular to periplasm) | Zinc [extracellular space] <-> Zinc [periplasm] | several | - | WP_091597423.1 | -

Subsystem: Transport, Outer Membrane Porin